Coenzyme metabolism > tetrahydrofolate metabolism > tetrahydrofolate (THF) interconversions > 5,10-methenyl-THF synthetase
Aquilegia oxysepala, MapMan bin assignment (PLAZA 5.0)

Identifier: 7.5.7.3
Parent bin: Coenzyme metabolism > tetrahydrofolate metabolism > tetrahydrofolate (THF) interconversions

Genes assigned to this bin (1):
- Aqoxy6G00397
